DTTP biosynthesis in Thauera linaloolentis 47Lol = DSM 12138

Class: Pyrimidine metabolism. Proteins placed by automatic annotation (unreviewed entries).

Member: thymidylate synthase (EC 2.1.1.45). Genes: thyA (C666_04660, N6Z555)
  dUMP + (6R)-5,10-methylene-5,6,7,8-tetrahydrofolate = 7,8-dihydrofolate + dTMP [RHEA:12104]
